Organism: Rhizopus delemar RA 99-880. Proteins placed by automatic annotation (unreviewed entries).

Member: 2-(3-amino-3-carboxypropyl)histidine synthase (EC 2.5.1.108). Genes: RO3G_16190 (I1CSP9)
  L-histidyl-[translation elongation factor 2] + S-adenosyl-L-methionine = 2-[(3S)-amino-3-carboxypropyl]-L-histidyl-[translation elongation factor 2] + S-methyl-5'-thioadenosine + H(+) [RHEA:36783]
Member: diphthine methyl ester synthase (EC 2.1.1.314). Genes: RO3G_02815 (I1BPI1)
  2-[(3S)-amino-3-carboxypropyl]-L-histidyl-[translation elongation factor 2] + 4 S-adenosyl-L-methionine = diphthine methyl ester-[translation elongation factor 2] + 4 S-adenosyl-L-homocysteine + 3 H(+) [RHEA:42652]
Other members. Genes: RO3G_00416 (I1BHN2)

Pathway: peptidyl-diphthamide biosynthesis (protein modification) in Rhizopus delemar RA 99-880.
